Pathway: Tight junction - Suncus etruscus (white-toothed pygmy shrew)
KEGG pathway setr04530
Organism: Suncus etruscus (white-toothed pygmy shrew) (Eukaryotes > Animals > Mammals > Eulipotyphla)
Projected from a reference pathway through KEGG orthologs, so not all of it need apply to this organism.
Class: Cellular Processes > Cellular community - eukaryotes

Tight junctions (TJs) are essential for establishing a selectively permeable barrier to diffusion through the paracellular space between neighboring cells. TJs are composed of at least three types of transmembrane protein -occludin, claudin and junctional adhesion molecules (JAMs)- and a cytoplasmic 'plaque' consisting of many different proteins that form large complexes. These are proposed to be involved in junction assembly, barrier regulation, cell polarity, gene transcription, and other pathways.

Interactions and regulation (reference wiring, genes placed by orthology)
CRB3 binds PARD6B/PARD6G/PARD6A and PALS1.
PARD6B/PARD6G/PARD6A binds PALS1 and PRKCI/PRKCZ.
PRKCI/PRKCZ binds AMOT/AMOTL2/AMOTL1.
PRKCI/PRKCZ activates PARD3 and LLGL1/LLGL2 by phosphorylation.
AMOT/AMOTL2/AMOTL1 inhibits ARHGAP17.
ARHGAP17 inhibits CDC42 group (CDC42, 125994825 [CDC42], 125998704 [CDC42], 126018299 [CDC42], 126024665 [CDC42], 126028736 [CDC42]) and RAC1.
PARD3 inhibits TIAM1.
TIAM1 activates RAC1.
LLGL1/LLGL2 binds DLG1 and SCRIB.
PALS1 binds MPP4, PATJ and MPDZ.
PATJ binds AMOT/AMOTL2/AMOTL1.
MPDZ binds AMOT/AMOTL2/AMOTL1.
CDC42 group activates PARD6B/PARD6G/PARD6A.
PPP2CB group (PPP2CB, PPP2CA, PPP2R1B, PPP2R1A, PPP2R2A, PPP2R2B, PPP2R2C, PPP2R2D) inhibits PRKCI/PRKCZ by dephosphorylation.
NF2 inhibits AMOT/AMOTL2/AMOTL1.
CLDN5 group (CLDN5, CLDN20, CLDN7, CLDN2, CLDN6, CLDN9, CLDN12, CLDN23, CLDN11, CLDN19, CLDN18, CLDN1, CLDN16, CLDN25, CLDN10, CLDN14, CLDN8, CLDN17, CLDN15, CLDN3, CLDN4, 126007178 [CLDN], 126007179 [CLDN]) binds CLDN5 group.
CLDN5 group binds TJP3, PARD3 and TJP1.
TJP3 binds PATJ.
TJP1 binds TJAP1.
TJAP1 binds the complex of DLG3 + DLG2.
TJP1 binds CGN and CGNL1.
CGN activates GATA4.
CGN inhibits ARHGEF2.
ARHGEF2 activates RHOA.
RHOA activates GATA4.
GATA4 induces expression of CLDN5 group.
CGNL1 inhibits ARHGEF2.
OCLN binds OCLN.
OCLN binds PARD3 and TJP1.
F11R/JAM2/JAM3 binds F11R/JAM2/JAM3.
F11R/JAM2/JAM3 binds PARD3 and TJP1.
POPDC1 binds POPDC1.
POPDC1 binds TJP1.
NEDD4/NEDD4L/126001786 [NEDD4] ubiquitinates DLG3.
MARVELD3 binds MARVELD3.
MARVELD3 inhibits MAP3K1.
MAP3K1 activates MAPK9/MAPK10/MAPK8 by phosphorylation.
MAPK9/MAPK10/MAPK8 activates JUN by phosphorylation.
JUN induces expression of CD1D.
TJP1 inhibits YBX3.
CFTR binds TJP1 and NHERF1.
NHERF1 binds EZR group (EZR, RDX, MSN, 126001937 [RDX]).
EZR group binds ACTG1/ACTB.
HSPA4 inhibits TJP1.
The complex of CDK4 + SYMPK + YBX3 binds CDK4.
The complex of CDK4 + SYMPK + YBX3 activates CCND1.
The complex of CDK4 + SYMPK + YBX3 induces expression of PCNA/126018296 [PCNA].
The complex of CDK4 + SYMPK + YBX3 represses expression of ERBB2 and RUNX1.
Calcium cation activates MAP3K5.
MAP3K5 activates MAP2K7.
MAP2K7 activates MAPK9/MAPK10/MAPK8.
MAPK9/MAPK10/MAPK8 activates SRC.
SRC activates TJP1 and OCLN by phosphorylation.
PRKCE activates EZR group by phosphorylation.
TJP1 binds CTTN/HCLS1 and VASP.
CGN binds ARHGEF18.
ARHGEF18 activates RHOA.
ARHGEF18 binds PATJ.
RHOA activates ROCK1/ROCK2.
ROCK1/ROCK2 activates MYL2.
CTTN/HCLS1 binds ACTR2 group (ACTR2, ACTR3, ARPC5L, ARPC5, ARPC1B, ARPC1A, ARPC2, 126001964 [ARPC3], 126013945 [ARPC3], 126030661 [ARPC3]), ACTG1/ACTB and WHAMM/WAS.
PPP2CB group inhibits OCLN by dephosphorylation.
The complex of ACTR2 group + ACTG1/ACTB + WHAMM/WAS binds ACTR2 group.
PARD3 activates PATJ.
RAB13/126001170 [RAB13]/126024449 [RAB13] inhibits PRKACB/PRKACA.
PRKACB/PRKACA activates VASP by phosphorylation.
IGSF5 binds IGSF5.
IGSF5 binds MAGI1.
MAGI1 binds SYNPO and ACTN1/ACTN4.
ACTN1/ACTN4 binds MICALL2.
MICALL2 binds RAB8A/RAB8B and RAB13/126001170 [RAB13]/126024449 [RAB13].
PRKCI/PRKCZ inhibits EPB41L4B by phosphorylation.
PRKCI/PRKCZ binds PARD6B/PARD6G/PARD6A.
PRKCI/PRKCZ activates STK11 by phosphorylation.
EPB41L4B activates ARHGEF18.
STK11 activates PRKAA1 group (PRKAA1, PRKAA2, PRKAB2, PRKAB1, PRKAG3, PRKAG2, PRKAG1) by phosphorylation.
STK11 activates ARHGEF18.
PRKAA1 group indirectly activates MYL2 by phosphorylation.
MYL2 activates MYH10 group (MYH10, MYH9, MYH14, MYH11, MYL6B, MYL6, MYL9, 126003803 [MYL12], 126003804 [MYL12]).
ACTG1/ACTB binds SYNPO and ACTN1/ACTN4.
MARVELD2 binds MARVELD2.
MARVELD2 binds TJP1 and TUBA4A group (TUBA4A, TUBAL3, TUBA8, 126001208 [TUBA], 126011245 [TUBA], 126013907 [TUBA], 126022108 [TUBA], 126022266 [TUBA], 126022533 [TUBA], 126033644 [TUBA], 126033730 [TUBA]).
TUBA4A group activates CDC42 group.
CDC42 group activates WHAMM/WAS.
WHAMM/WAS binds ACTR2 group and ACTG1/ACTB.
ACTR2 group binds ACTG1/ACTB.
TJP1 binds TUBA4A group.
F11R binds F11R.
F11R binds AFDN.
AFDN binds TJP1/TJP2 and RAP1A.
RAP1A indirectly activates ITGB1.
TJP1/TJP2 binds RAPGEF2.
RAPGEF2 activates RAP2C.
RAP2C inhibits RHOA.
F11R binds RAPGEF6 and TJP1/TJP2.
RAPGEF6 activates RAP1A.

Genes
125994825: cell division control protein 42 homolog [K04393]
CLDN5 (125995104): claudin-5 [K06087]
EZR (125996409): ezrin isoform X1 [K08007]
CLDN20 (125996484): claudin-20 [K06087]
TJAP1 (125996560): tight junction-associated protein 1 [K06105]
SCRIB (125997101): protein scribble homolog isoform X1 [K16175]
RAP1A (125997373): ras-related protein Rap-1A isoform X1 [K04353]
CGN (125997463): cingulin [K06102]
CLDN7 (125998015): claudin-7 [K06087]
MYH10 (125998029): myosin-10 isoform X1 [K10352]
CLDN2 (125998649): claudin-2 [K06087]
RAP2C (125998658): ras-related protein Rap-2c [K07839]
125998704: cell division control protein 42 homolog [K04393]
DLG3 (125999174): disks large homolog 3 isoform X1 [K21098]
MSN (125999195): moesin [K05763]
WAS (125999254): actin nucleation-promoting factor WAS [K05747]
AMOT (125999496): angiomotin [K16819]
PRKAA1 (126000044): LOW QUALITY PROTEIN: 5'-AMP-activated protein kinase catalytic subunit alpha-1 [K07198; EC 2.7.11.31]
ARPC2 (126000882): actin-related protein 2/3 complex subunit 2 [K05758]
TUBA4A (126001165): tubulin alpha-4A chain [K07374]
126001170: ras-related protein Rab-13-like [K06109]
126001208: tubulin alpha-1D chain [K07374]
CLDN6 (126001286): claudin-6 [K06087]
CLDN9 (126001287): claudin-9 [K06087]
MARVELD2 (126001499): MARVEL domain-containing protein 2 [K17291]
OCLN (126001501): occludin [K06088]
PRKAG3 (126001663): 5'-AMP-activated protein kinase subunit gamma-3 [K07200]
126001786: LOW QUALITY PROTEIN: E3 ubiquitin-protein ligase NEDD4-like [K10591; EC 2.3.2.26]
MAP3K1 (126001850): mitogen-activated protein kinase kinase kinase 1 [K04416; EC 2.7.11.25]
126001937: LOW QUALITY PROTEIN: radixin-like [K05762]
CLDN12 (126001941): claudin-12 [K06087]
126001964: actin-related protein 2\/3 complex subunit 3-like [K05756]
MPDZ (126002062): multiple PDZ domain protein [K06095]
PPP2R2A (126003303): serine/threonine-protein phosphatase 2A 55 kDa regulatory subunit B alpha isoform isoform X1 [K04354]
NHERF1 (126003452): Na(+)/H(+) exchange regulatory cofactor NHE-RF1 [K13365]
ROCK1 (126003668): rho-associated protein kinase 1 [K04514; EC 2.7.11.39]
126003803: myosin regulatory light chain 12B [K12757]
126003804: myosin regulatory light polypeptide 9 [K12757]
RAPGEF2 (126003878): rap guanine nucleotide exchange factor 2 isoform X1 [K08018]
ACTN1 (126003979): alpha-actinin-1 isoform X1 [K05699]
PALS1 (126004000): protein PALS1 [K06091]
TJP2 (126004516): tight junction protein ZO-2 isoform X1 [K06098]
GATA4 (126005813): transcription factor GATA-4 isoform X1 [K09183]
POPDC1 (126005915): blood vessel epicardial substance [K21108]
PRKACB (126005939): cAMP-dependent protein kinase catalytic subunit beta isoform X1 [K04345; EC 2.7.11.11]
PPP2R2B (126006109): serine/threonine-protein phosphatase 2A 55 kDa regulatory subunit B beta isoform isoform X1 [K04354]
MYH9 (126006358): myosin-9 [K10352]
SYNPO (126006416): LOW QUALITY PROTEIN: synaptopodin [K21112]
PPP2CB (126006854): serine/threonine-protein phosphatase 2A catalytic subunit beta isoform [K04382; EC 3.1.3.16]
CLDN23 (126006875): claudin-23 [K06087]
126007178: putative claudin-24 [K06087]
126007179: claudin-22-like [K06087]
RAB8B (126008779): ras-related protein Rab-8B [K07902]
MPP4 (126008934): MAGUK p55 subfamily member 4 [K21109]
ACTR3 (126009209): actin-related protein 3 [K18584]
NEDD4 (126009218): E3 ubiquitin-protein ligase NEDD4 isoform X1 [K10591; EC 2.3.2.26]
CGNL1 (126009220): cingulin-like protein 1 isoform X1 [K21110]
ARPC5L (126009670): actin-related protein 2/3 complex subunit 5-like protein [K05754]
PATJ (126010795): inaD-like protein [K06092]
PRKCI (126010846): protein kinase C iota type [K06069; EC 2.7.11.13]
CLDN11 (126010865): claudin-11 [K06087]
PRKCZ (126010949): protein kinase C zeta type [K18952; EC 2.7.11.13]
JUN (126010979): transcription factor Jun [K04448]
PRKAA2 (126010983): LOW QUALITY PROTEIN: 5'-AMP-activated protein kinase catalytic subunit alpha-2 [K07198; EC 2.7.11.31]
126011245: tubulin alpha-1C chain-like [K07374]
CLDN19 (126011282): claudin-19 [K06087]
CDC42 (126011308): cell division control protein 42 homolog isoform X1 [K04393]
DLG1 (126012126): disks large homolog 1 isoform X1 [K12076]
AMOTL2 (126012129): angiomotin-like protein 2 isoform X1 [K06104]
CLDN18 (126012173): claudin-18 [K06087]
CLDN1 (126012176): claudin-1 [K06087]
CLDN16 (126012195): claudin-16 [K06087]
CACNA1D (126013230): LOW QUALITY PROTEIN: voltage-dependent L-type calcium channel subunit alpha-1D [K04851]
TUBAL3 (126013289): tubulin alpha chain-like 3 [K07374]
PARD3 (126013353): partitioning defective 3 homolog isoform X1 [K04237]
ARPC5 (126013498): actin-related protein 2/3 complex subunit 5 [K05754]
ACTG1 (126013539): actin, cytoplasmic 2 [K05692]
LLGL1 (126013654): lethal(2) giant larvae protein homolog 1 isoform X1 [K06094]
F11R (126013868): junctional adhesion molecule A [K06089]
126013907: tubulin alpha-1C chain-like [K07374]
MAGI1 (126013914): LOW QUALITY PROTEIN: membrane-associated guanylate kinase, WW and PDZ domain-containing protein 1 [K05631]
ITGB1 (126013943): integrin beta-1 [K05719]
126013945: actin-related protein 2\/3 complex subunit 3 [K05756]
RHOA (126014129): LOW QUALITY PROTEIN: transforming protein RhoA [K04513]
PRKAG2 (126014825): 5'-AMP-activated protein kinase subunit gamma-2 isoform X1 [K07200]
AMOTL1 (126015545): angiomotin-like protein 1 [K06104]
MAPK9 (126015663): mitogen-activated protein kinase 9 isoform X1 [K04440; EC 2.7.11.24]
JAM3 (126015681): junctional adhesion molecule C isoform X1 [K06785]
CLDN25 (126015831): putative claudin-25 [K06087]
PPP2R1B (126016114): serine/threonine-protein phosphatase 2A 65 kDa regulatory subunit A beta isoform [K03456]
RDX (126016130): radixin isoform X1 [K05762]
CLDN10 (126016165): claudin-10 isoform X1 [K06087]
CFTR (126016360): cystic fibrosis transmembrane conductance regulator [K05031; EC 5.6.1.6]
ERBB2 (126016368): receptor tyrosine-protein kinase erbB-2 [K05083; EC 2.7.10.1]
SRC (126017330): proto-oncogene tyrosine-protein kinase Src isoform X1 [K05704; EC 2.7.10.2]
PCNA (126017425): proliferating cell nuclear antigen [K04802]
MYL9 (126017460): myosin regulatory light polypeptide 9 [K12755]
DLG2 (126017958): disks large homolog 2 isoform X1 [K12075]
126018296: proliferating cell nuclear antigen [K04802]
126018299: cell division control protein 42 homolog [K04393]
CTTN (126019056): src substrate cortactin isoform X1 [K06106]
CCND1 (126019074): G1/S-specific cyclin-D1 [K04503]
PARD6B (126019150): partitioning defective 6 homolog beta [K06093]
CD1D (126020123): antigen-presenting glycoprotein CD1d [K06448]
PARD6G (126020327): partitioning defective 6 homolog gamma [K06093]
NEDD4L (126020566): E3 ubiquitin-protein ligase NEDD4-like isoform X1 [K13305; EC 2.3.2.26]
ARHGEF2 (126020693): rho guanine nucleotide exchange factor 2 isoform X1 [K12791]
PRKAB2 (126020754): 5'-AMP-activated protein kinase subunit beta-2 [K07199]
RAB13 (126020797): ras-related protein Rab-13 [K06109]
PPP2R2C (126020954): protein phosphatase 2, regulatory subunit B, gamma isoform X1 [K04354]
TJP1 (126021813): tight junction protein ZO-1 [K05701]
LLGL2 (126021872): LLGL scribble cell polarity complex component 2 [K06094]
126022108: tubulin alpha-1C chain-like [K07374]
CDK4 (126022235): cyclin-dependent kinase 4 [K02089; EC 2.7.11.22]
126022266: tubulin alpha-1B chain-like [K07374]
YBX3 (126022432): Y-box-binding protein 3 isoform X1 [K06099]
126022533: tubulin alpha-1B chain isoform X1 [K07374]
PRKAG1 (126022562): 5'-AMP-activated protein kinase subunit gamma-1 [K07200]
TUBA8 (126022618): tubulin alpha-8 chain [K07374]
WHAMM (126022941): LOW QUALITY PROTEIN: WASP homolog-associated protein with actin, membranes and microtubules [K20479]
MYL6B (126023034): myosin light chain 6B [K12751]
MYL6 (126023042): myosin light polypeptide 6 isoform X1 [K12751]
PRKCE (126023927): protein kinase C epsilon type isoform X1 [K18050; EC 2.7.11.13]
EPB41L4B (126024058): band 4.1-like protein 4B isoform X1 [K21111]
ROCK2 (126024093): rho-associated protein kinase 2 [K17388; EC 2.7.11.39]
ACTR2 (126024353): actin-related protein 2 isoform X1 [K17260]
126024449: ras-related protein Rab-13 [K06109]
126024665: LOW QUALITY PROTEIN: cell division control protein 42 homolog [K04393]
AFDN (126024707): afadin isoform X1 [K05702]
CLDN14 (126025610): claudin-14 [K06087]
JAM2 (126025825): junctional adhesion molecule B [K06735]
IGSF5 (126025898): immunoglobulin superfamily member 5 [K06786]
RUNX1 (126026065): runt-related transcription factor 1 isoform X1 [K08367]
CLDN8 (126026097): claudin-8 [K06087]
CLDN17 (126026098): claudin-17 [K06087]
TIAM1 (126026136): LOW QUALITY PROTEIN: rho guanine nucleotide exchange factor TIAM1 [K05731]
HCLS1 (126026251): hematopoietic lineage cell-specific protein [K06106]
MARVELD3 (126027411): MARVEL domain-containing protein 3 [K21099]
PARD6A (126027420): partitioning defective 6 homolog alpha isoform X1 [K06093]
ACTN4 (126027586): alpha-actinin-4 isoform X1 [K05699]
RAPGEF6 (126027709): rap guanine nucleotide exchange factor 6 isoform X1 [K08020]
HSPA4 (126027722): heat shock 70 kDa protein 4 [K09489]
PPP2CA (126027762): serine/threonine-protein phosphatase 2A catalytic subunit alpha isoform [K04382; EC 3.1.3.16]
MYH14 (126027965): myosin-14 isoform X1 [K10352]
PPP2R1A (126027984): serine/threonine-protein phosphatase 2A 65 kDa regulatory subunit A alpha isoform [K03456]
SYMPK (126028193): symplekin isoform X1 [K06100]
VASP (126028574): vasodilator-stimulated phosphoprotein [K06274]
126028736: LOW QUALITY PROTEIN: cell division control protein 42 homolog [K04393]
RAB8A (126029472): ras-related protein Rab-8A [K07901]
CLDN15 (126029587): claudin-15 [K06087]
STK11 (126029629): serine/threonine-protein kinase STK11 [K07298; EC 2.7.11.1]
MAP3K5 (126029694): mitogen-activated protein kinase kinase kinase 5 [K04426; EC 2.7.11.25]
CRB3 (126030114): protein crumbs homolog 3 [K06090]
PRKACA (126030328): cAMP-dependent protein kinase catalytic subunit alpha [K04345; EC 2.7.11.11]
ACTB (126030444): actin, cytoplasmic 1 [K05692]
ARPC1B (126030448): actin-related protein 2/3 complex subunit 1B isoform X1 [K05757]
ARPC1A (126030449): actin-related protein 2/3 complex subunit 1A [K05757]
RAC1 (126030488): ras-related C3 botulinum toxin substrate 1 isoform X1 [K04392]
TJP3 (126030507): tight junction protein ZO-3 [K06097]
MICALL2 (126030514): MICAL-like protein 2 [K21068]
NF2 (126030586): merlin isoform X1 [K16684]
PRKAB1 (126030640): 5'-AMP-activated protein kinase subunit beta-1 [K07199]
126030661: actin-related protein 2\/3 complex subunit 3 [K05756]
MYH11 (126030987): LOW QUALITY PROTEIN: myosin-11 [K10352]
ARHGAP17 (126030991): LOW QUALITY PROTEIN: rho GTPase-activating protein 17 [K20638]
MYL2 (126031105): myosin regulatory light chain 2, ventricular/cardiac muscle isoform isoform X1 [K10351]
ARHGEF18 (126031133): rho guanine nucleotide exchange factor 18 [K21066]
MAP2K7 (126031156): dual specificity mitogen-activated protein kinase kinase 7 isoform X1 [K04431; EC 2.7.12.2]
CLDN3 (126031270): claudin-3 [K06087]
CLDN4 (126031273): claudin-4 [K06087]
MAPK10 (126032054): mitogen-activated protein kinase 10 isoform X1 [K04440; EC 2.7.11.24]
PPP2R2D (126033612): serine/threonine-protein phosphatase 2A 55 kDa regulatory subunit B delta isoform [K04354]
126033644: tubulin alpha-3 chain [K07374]
MAPK8 (126033690): mitogen-activated protein kinase 8 isoform X1 [K04440; EC 2.7.11.24]
126033730: tubulin alpha-3 chain [K07374]

Compounds on the reference map, across all species
Calcium cation

Related pathways
Adherens junction; Regulation of actin cytoskeleton
